# Chromatin organisation > post-translational histone modification > histone lysine methylation > JmjC group histone demethylase activities > histone demethylase (KDM3)

Organism: Glycine max
Source: MapMan bin assignment (PLAZA 5.0)

Genes assigned to this bin (31):
- Glyma.13G107051
- LOC100799234 (lysine-specific demethylase JMJ25)
- Glyma.U045502
- LOC100798824 (lysine-specific demethylase JMJ25)
- Glyma.08G313466
- LOC106794317 (lysine-specific demethylase JMJ25)
- LOC100802129 (lysine-specific demethylase JMJ25)
- LOC121175255 (lysine-specific demethylase JMJ25)
- Glyma.06G325533
- LOC100806419 (lysine-specific demethylase JMJ25)
- LOC102663284 (lysine-specific demethylase JMJ25)
- LOC112997634 (lysine-specific demethylase JMJ25)
- LOC100805723 (lysine-specific demethylase JMJ25)
- LOC100801772 (lysine-specific demethylase JMJ25)
- LOC100797860 (lysine-specific demethylase JMJ25)
- Glyma.11G257000
- Glyma.03G011400
- LOC102661178 (2-succinyl-5-enolpyruvyl-6-hydroxy-3-cyclohexene-1-carboxylate synthase)
- LOC100787798 (lysine-specific demethylase JMJ25)
- LOC100808936 (lysine-specific demethylase JMJ25)
- LOC100810673 (lysine-specific demethylase JMJ25)
- LOC106794176 (lysine-specific demethylase JMJ25)
- Glyma.15G277402
- LOC100818911 (2-succinyl-5-enolpyruvyl-6-hydroxy-3-cyclohexene-1-carboxylate synthase)
- LOC100792166 (lysine-specific demethylase JMJ25)
- Glyma.14G139100
- LOC100797799 (lysine-specific demethylase JMJ25)
- Glyma.06G325600
- LOC100780803 (putative JmjC domain-containing histone demethylase)
- LOC100801287 (lysine-specific demethylase JMJ25)
- Glyma.09G108450

Identifier: 12.3.3.8.1
Parent bin: Chromatin organisation > post-translational histone modification > histone lysine methylation > JmjC group histone demethylase activities
